# Glycerophospholipid metabolism - Amycolatopsis carbonis
KEGG pathway acab00564
Organism: Amycolatopsis carbonis (Prokaryotes > Bacteria > Actinomycetota > Amycolatopsis)
Genes are placed on KEGG's reference pathway by orthology. The organism may not use every step.
Class: Metabolism > Lipid metabolism

Phosphatidylcholine (PC) biosynthesis, PE => PC (module M00091, complete in this genome)
1) Phosphatidylethanolamine => Phosphatidyl-N-methylethanolamine. S-Adenosyl-L-methionine + Phosphatidylethanolamine <=> S-Adenosyl-L-homocysteine + Phosphatidyl-N-methylethanolamine (R02056, EC 2.1.1.17). Catalysed by phosphatidylethanolamine/phosphatidyl-N-methylethanolamine N-methyltransferase: QRX50_14060.
2) Phosphatidyl-N-methylethanolamine => Phosphatidyl-N-dimethylethanolamine. S-Adenosyl-L-methionine + Phosphatidyl-N-methylethanolamine <=> S-Adenosyl-L-homocysteine + Phosphatidyl-N-dimethylethanolamine (R03424, EC 2.1.1.71). Catalysed by phosphatidylethanolamine/phosphatidyl-N-methylethanolamine N-methyltransferase: QRX50_14060.
3) Phosphatidyl-N-dimethylethanolamine => Phosphatidylcholine. S-Adenosyl-L-methionine + Phosphatidyl-N-dimethylethanolamine <=> S-Adenosyl-L-homocysteine + Phosphatidylcholine (R01320, EC 2.1.1.71). Catalysed by phosphatidylethanolamine/phosphatidyl-N-methylethanolamine N-methyltransferase: QRX50_14060.

Phosphatidylethanolamine (PE) biosynthesis, PA => PS => PE (module M00093, complete in this genome)
1) Phosphatidate => CDP-diacylglycerol. CTP + Phosphatidate <=> Diphosphate + CDP-diacylglycerol (R01799, EC 2.7.7.41). Catalysed by phosphatidate cytidylyltransferase: QRX50_46845.
2) CDP-diacylglycerol => Phosphatidylserine. CDP-diacylglycerol + L-Serine <=> CMP + Phosphatidylserine (R01800, EC 2.7.8.8). Catalysed by CDP-diacylglycerol---serine O-phosphatidyltransferase: pssA (QRX50_12205).
3) Phosphatidylserine => Phosphatidylethanolamine. Phosphatidylserine <=> Phosphatidylethanolamine + CO2 (R02055, EC 4.1.1.65). Catalysed by phosphatidylserine decarboxylase: QRX50_12210.

Further reactions
1,2-Diacyl-sn-glycerol => Phosphatidate. ATP + 1,2-Diacyl-sn-glycerol <=> ADP + Phosphatidate (R02240, EC 2.7.1.107). Catalysed by diacylglycerol kinase (ATP): QRX50_32500.
Phosphatidylcholine => Choline phosphate + 1,2-Diacyl-sn-glycerol. Phosphatidylcholine + H2O <=> 1,2-Diacyl-sn-glycerol + Choline phosphate (R01312, EC 3.1.4.3). Catalysed by phospholipase C: QRX50_00435, QRX50_07435, QRX50_10460, QRX50_11865, QRX50_13150, QRX50_17575, QRX50_30885, QRX50_32170, QRX50_37400, QRX50_39980.
sn-Glycero-3-phosphocholine => sn-Glycerol 3-phosphate + Choline. sn-Glycero-3-phosphocholine + H2O <=> Choline + sn-Glycerol 3-phosphate (R01030, EC 3.1.4.46). Catalysed by glycerophosphoryl diester phosphodiesterase: QRX50_09555, QRX50_32725.
sn-Glycerol 3-phosphate <=> Glycerone phosphate. sn-Glycerol 3-phosphate + NAD+ <=> Glycerone phosphate + NADH + H+ (R00842, EC 1.1.1.94). Catalysed by glycerol-3-phosphate dehydrogenase (NAD(P)+): QRX50_47905.
1-Acyl-sn-glycerol 3-phosphate => Phosphatidate. Phosphatidate + CoA <=> 1-Acyl-sn-glycerol 3-phosphate + Acyl-CoA (R02241, EC 2.3.1.51). Catalysed by 1-acyl-sn-glycerol-3-phosphate acyltransferase: QRX50_02325, QRX50_27745, QRX50_44805.
3-(O-Geranylgeranyl)-sn-glycerol 1-phosphate => 2,3-Bis-(O-geranylgeranyl)-sn-glycerol 1-phosphate. Geranylgeranyl diphosphate + 3-(O-Geranylgeranyl)-sn-glycerol 1-phosphate <=> Diphosphate + 2,3-Bis-(O-geranylgeranyl)-sn-glycerol 1-phosphate (R04520, EC 2.5.1.42). Catalysed by geranylgeranylglycerol-phosphate geranylgeranyltransferase: QRX50_28960.
sn-Glycerol 3-phosphate <=> Glycerone phosphate. sn-Glycerol 3-phosphate + NADP+ <=> Glycerone phosphate + NADPH + H+ (R00844, EC 1.1.1.94). Catalysed by glycerol-3-phosphate dehydrogenase (NAD(P)+): QRX50_47905.
sn-Glycerol 3-phosphate <=> Glycerone phosphate. sn-Glycerol 3-phosphate + FAD <=> Glycerone phosphate + FADH2 (R00848, EC 1.1.5.3). Catalysed by glycerol-3-phosphate dehydrogenase: QRX50_02880, QRX50_12835.
Phosphatidylethanolamine => Ethanolamine phosphate + 1,2-Diacyl-sn-glycerol. Phosphatidylethanolamine + H2O <=> 1,2-Diacyl-sn-glycerol + Ethanolamine phosphate (R02052, EC 3.1.4.3). Catalysed by phospholipase C: QRX50_00435, QRX50_07435, QRX50_10460, QRX50_11865, QRX50_13150, QRX50_17575, QRX50_30885, QRX50_32170, QRX50_37400, QRX50_39980.
sn-Glycero-3-phosphoethanolamine => Ethanolamine + sn-Glycerol 3-phosphate. sn-Glycero-3-phosphoethanolamine + H2O <=> Ethanolamine + sn-Glycerol 3-phosphate (R01470, EC 3.1.4.46). Catalysed by glycerophosphoryl diester phosphodiesterase: QRX50_09555, QRX50_32725.
CDP-diacylglycerol => Phosphatidylglycerophosphate. CDP-diacylglycerol + sn-Glycerol 3-phosphate <=> CMP + Phosphatidylglycerophosphate (R01801, EC 2.7.8.5). Catalysed by CDP-diacylglycerol---glycerol-3-phosphate 3-phosphatidyltransferase: pgsA (QRX50_25360).
Phosphatidylglycerol => 1,2-Diacyl-sn-glycerol + 1,2-Diacyl-sn-glycerol. Phosphatidylglycerol + H2O <=> 1,2-Diacyl-sn-glycerol + sn-Glycerol 3-phosphate (R02027, EC 3.1.4.3). Catalysed by phospholipase C: QRX50_00435, QRX50_07435, QRX50_10460, QRX50_11865, QRX50_13150, QRX50_17575, QRX50_30885, QRX50_32170, QRX50_37400, QRX50_39980.
CDP-diacylglycerol + Phosphatidylglycerol => Cardiolipin. Phosphatidylglycerol + CDP-diacylglycerol <=> Cardiolipin + CMP (R02030, EC 2.7.8.41). Catalysed by cardiolipin synthase (CMP-forming): QRX50_32020.

Modules complete in this genome
Phosphatidylcholine (PC) biosynthesis, PE => PC (M00091)
Phosphatidylethanolamine (PE) biosynthesis, PA => PS => PE (M00093)
